Reactions with no subsystem in Saccharomyces cerevisiae S288C (part 16 of 24)
Subsystem of ecModel (Yeast-Species-GEMs, ec_Saccharomyces_cerevisiae_GEM), a genome-scale metabolic model of Saccharomyces cerevisiae S288C. It holds 4621 reactions and 1203 genes.

- H2O [peroxisome] + trans-oct-2-enoyl-CoA [peroxisome] + 7.1592e-07 prot_Q02207 [cytoplasm] -> (R)-3-hydroxyoctanoyl-CoA [peroxisome]. 2-enoyl-CoA hydratase (3-hydroxyoctanoyl-CoA) (No1), encoded by FOX2 [YKR009C].
- NAD [peroxisome] + (R)-3-hydroxyoctanoyl-CoA [peroxisome] + 7.1592e-07 prot_Q02207 [cytoplasm] -> H+ [peroxisome] + NADH [peroxisome] + 3-oxooctanoyl-CoA [peroxisome]. 3-hydroxyacyl-CoA dehydrogenase (3-oxooctanoyl-CoA) (No1), encoded by FOX2 [YKR009C].
- H2O [peroxisome] + trans-icos-2-enoyl-CoA [peroxisome] + 7.1592e-07 prot_Q02207 [cytoplasm] -> (R)-3-hydroxyicosanoyl-CoA [peroxisome]. 2-enoyl-CoA hydratase (3-hydroxyicosanoyl-CoA) (No1), encoded by FOX2 [YKR009C].
- NAD [peroxisome] + (R)-3-hydroxyicosanoyl-CoA [peroxisome] + 7.1592e-07 prot_Q02207 [cytoplasm] -> H+ [peroxisome] + NADH [peroxisome] + 3-oxoicosanoyl-CoA [peroxisome]. 3-hydroxyacyl-CoA dehydrogenase (3-oxoicosanoyl-CoA) (No1), encoded by FOX2 [YKR009C].
- H2O [peroxisome] + trans-docos-2-enoyl-CoA [peroxisome] + 7.1592e-07 prot_Q02207 [cytoplasm] -> (R)-3-hydroxydocosanoyl-CoA [peroxisome]. 2-enoyl-CoA hydratase (3-hydroxydocosanoyl-CoA) (No1), encoded by FOX2 [YKR009C].
- NAD [peroxisome] + (R)-3-hydroxydocosanoyl-CoA [peroxisome] + 7.1592e-07 prot_Q02207 [cytoplasm] -> H+ [peroxisome] + NADH [peroxisome] + 3-oxodocosanoyl-CoA [peroxisome]. 3-hydroxyacyl-CoA dehydrogenase (3-oxodocosanoyl-CoA) (No1), encoded by FOX2 [YKR009C].
- H2O [peroxisome] + trans-tetracos-2-enoyl-CoA [peroxisome] + 7.1592e-07 prot_Q02207 [cytoplasm] -> (R)-3-hydroxytetracosanoyl-CoA [peroxisome]. 2-enoyl-CoA hydratase (3-hydroxytetracosanoyl-CoA) (No1), encoded by FOX2 [YKR009C].
- NAD [peroxisome] + (R)-3-hydroxytetracosanoyl-CoA [peroxisome] + 7.1592e-07 prot_Q02207 [cytoplasm] -> H+ [peroxisome] + NADH [peroxisome] + 3-oxotetracosanoyl-CoA [peroxisome]. 3-hydroxyacyl-CoA dehydrogenase (3-oxotetracosanoyl-CoA) (No1), encoded by FOX2 [YKR009C].
- H2O [peroxisome] + trans-2,cis-9-hexadecadienoyl-CoA [peroxisome] + 7.1592e-07 prot_Q02207 [cytoplasm] -> (R)-3-hydroxy-cis-hexadec-9-enoyl-CoA [peroxisome]. 2-enoyl-CoA hydratase (3-hydroxy-cis-hexadec-9-enoyl-CoA) (No1), encoded by FOX2 [YKR009C].
- NAD [peroxisome] + (R)-3-hydroxy-cis-hexadec-9-enoyl-CoA [peroxisome] + 7.1592e-07 prot_Q02207 [cytoplasm] -> H+ [peroxisome] + NADH [peroxisome] + 3-oxo-cis-hexadec-9-enoyl-CoA [peroxisome]. 3-hydroxyacyl-CoA dehydrogenase (3-oxo-cis-hexadec-9-enoyl-CoA) (No1), encoded by FOX2 [YKR009C].
- H2O [peroxisome] + trans-2,cis-7-tetradecadienoyl-CoA [peroxisome] + 7.1592e-07 prot_Q02207 [cytoplasm] -> (R)-3-hydroxy-cis-tetradec-7-enoyl-CoA [peroxisome]. 2-enoyl-CoA hydratase (3-hydroxy-cis-tetradec-7-enoyl-CoA) (No1), encoded by FOX2 [YKR009C].
- NAD [peroxisome] + (R)-3-hydroxy-cis-tetradec-7-enoyl-CoA [peroxisome] + 7.1592e-07 prot_Q02207 [cytoplasm] -> H+ [peroxisome] + NADH [peroxisome] + 3-oxo-cis-tetradec-7-enoyl-CoA [peroxisome]. 3-hydroxyacyl-CoA dehydrogenase (3-oxo-cis-tetradec-7-enoyl-CoA) (No1), encoded by FOX2 [YKR009C].
- H2O [peroxisome] + trans-2,cis-5-dodecadienoyl-CoA [peroxisome] + 7.1592e-07 prot_Q02207 [cytoplasm] -> (R)-3-hydroxy-cis-dodec-5-enoyl-CoA [peroxisome]. 2-enoyl-CoA hydratase (3-hydroxy-cis-dodec-5-enoyl-CoA) (No1), encoded by FOX2 [YKR009C].
- NAD [peroxisome] + (R)-3-hydroxy-cis-dodec-5-enoyl-CoA [peroxisome] + 7.1592e-07 prot_Q02207 [cytoplasm] -> H+ [peroxisome] + NADH [peroxisome] + 3-oxo-cis-dodec-5-enoyl-CoA [peroxisome]. 3-hydroxyacyl-CoA dehydrogenase (3-oxo-cis-dodec-5-enoyl-CoA) (No1), encoded by FOX2 [YKR009C].
- H2O [peroxisome] + trans-2,cis-9-octadecadienoyl-CoA [peroxisome] + 7.1592e-07 prot_Q02207 [cytoplasm] -> (R)-3-hydroxy-cis-octadec-9-enoyl-CoA [peroxisome]. 2-enoyl-CoA hydratase (3-hydroxy-cis-octadec-9-enoyl-CoA) (No1), encoded by FOX2 [YKR009C].
- NAD [peroxisome] + (R)-3-hydroxy-cis-octadec-9-enoyl-CoA [peroxisome] + 7.1592e-07 prot_Q02207 [cytoplasm] -> H+ [peroxisome] + NADH [peroxisome] + 3-oxo-cis-octadec-9-enoyl-CoA [peroxisome]. 3-hydroxyacyl-CoA dehydrogenase (3-oxo-cis-octadec-9-enoyl-CoA) (No1), encoded by FOX2 [YKR009C].
- H2O [peroxisome] + trans-2,cis-7-hexadecadienoyl-CoA [peroxisome] + 7.1592e-07 prot_Q02207 [cytoplasm] -> (R)-3-hydroxy-cis-hexadec-7-enoyl-CoA [peroxisome]. 2-enoyl-CoA hydratase (3-hydroxy-cis-hexadec-7-enoyl-CoA) (No1), encoded by FOX2 [YKR009C].
- NAD [peroxisome] + (R)-3-hydroxy-cis-hexadec-7-enoyl-CoA [peroxisome] + 7.1592e-07 prot_Q02207 [cytoplasm] -> H+ [peroxisome] + NADH [peroxisome] + 3-oxo-cis-hexadec-7-enoyl-CoA [peroxisome]. 3-hydroxyacyl-CoA dehydrogenase (3-oxo-cis-hexadec-7-enoyl-CoA) (No1), encoded by FOX2 [YKR009C].
- H2O [peroxisome] + trans-2,cis-5-tetradecadienoyl-CoA [peroxisome] + 7.1592e-07 prot_Q02207 [cytoplasm] -> (R)-3-hydroxy-cis-tetradec-5-enoyl-CoA [peroxisome]. 2-enoyl-CoA hydratase (3-hydroxy-cis-tetradec-5-enoyl-CoA) (No1), encoded by FOX2 [YKR009C].
- NAD [peroxisome] + (R)-3-hydroxy-cis-tetradec-5-enoyl-CoA [peroxisome] + 7.1592e-07 prot_Q02207 [cytoplasm] -> H+ [peroxisome] + NADH [peroxisome] + 3-oxo-cis-tetradec-5-enoyl-CoA [peroxisome]. 3-hydroxyacyl-CoA dehydrogenase (3-oxo-cis-tetradec-5-enoyl-CoA) (No1), encoded by FOX2 [YKR009C].
- -> prot_Q02784 in the cytoplasm. prot_Q02784_exchange, encoded by GRX5 [YPL059W].
- -> prot_Q02895 in the cytoplasm. prot_Q02895_exchange, encoded by YPL088W.
- -> prot_Q02896 in the cytoplasm. prot_Q02896_exchange, encoded by YDC1 [YPL087W].
- -> prot_Q02979 in the cytoplasm. prot_Q02979_exchange, encoded by GDE1 [YPL110C].
- -> prot_Q02981 in the cytoplasm. prot_Q02981_exchange, encoded by CQD1 [YPL109C].
- -> prot_Q03034 in the cytoplasm. prot_Q03034_exchange, encoded by FDC1 [YDR539W].
- -> prot_Q03048 in the cytoplasm. prot_Q03048_exchange, encoded by COF1 [YLL050C].
- -> prot_Q03049 in the cytoplasm. prot_Q03049_exchange, encoded by YDR541C.
- -> prot_Q03144 in the cytoplasm. prot_Q03144_exchange, encoded by SNO1 [YMR095C].
- -> prot_Q03148 in the cytoplasm. prot_Q03148_exchange, encoded by SNZ1 [YMR096W].
- -> prot_Q03161 in the cytoplasm. prot_Q03161_exchange, encoded by YMR099C.
- -> prot_Q03175 in the cytoplasm. prot_Q03175_exchange, encoded by SRT1 [YMR101C].
- -> prot_Q03262 in the cytoplasm. prot_Q03262_exchange, encoded by PRM15 [YMR278W].
- -> prot_Q03266 in the cytoplasm. prot_Q03266_exchange, encoded by ABZ2 [YMR289W].
- 4-amino-4-deoxychorismate + 0.010064 prot_Q03266 -> 4-aminobenzoate + H+ + pyruvate in the cytoplasm. 4-aminobenzoate synthase (No1), encoded by ABZ2 [YMR289W].
- 4-aminobenzoate [cytoplasm] -> 4-aminobenzoate [extracellular]. 4-aminobenzoate transport, no gene assigned.
- 4-aminobenzoate [extracellular] -> 4-aminobenzoate [cytoplasm]. 4-aminobenzoate transport (reversible), no gene assigned.
- 4-aminobenzoate [cytoplasm] -> 4-aminobenzoate [mitochondrion]. 4-aminobenzoate transport, no gene assigned.
- 4-aminobenzoate [mitochondrion] -> 4-aminobenzoate [cytoplasm]. 4-aminobenzoate transport (reversible), no gene assigned.
- -> prot_Q03529 in the cytoplasm. prot_Q03529_exchange, encoded by SCS7 [YMR272C].
- ceramide-1 (C24) [endoplasmic reticulum] + H+ [endoplasmic reticulum] + NADPH [endoplasmic reticulum] + oxygen [endoplasmic reticulum] + 3.0864e-07 prot_Q03529 [cytoplasm] -> ceramide-2' (C24) [endoplasmic reticulum] + H2O [endoplasmic reticulum] + NADP(+) [endoplasmic reticulum]. ceramide-1 hydroxylase (24C) (No1), encoded by SCS7 [YMR272C].
- ceramide-2' (C24) [endoplasmic reticulum] -> ceramide-2' (C24) [Golgi]. ceramide-2' (sphinganine:n-C24:0OH) transport, no gene assigned.
- ceramide-2' (C24) [Golgi] -> 0.668141 ceramide backbone [Golgi] + 0.284483 C18:0 chain [cytoplasm] + 0.368644 C24:0 chain [cytoplasm]. ceramide-2' (C24) [Golgi] SLIME rxn, no gene assigned. NOTES: pseudo-reaction part of the SLIMEr formalism (PR #112); units in mg/gDWh
- ceramide backbone [Golgi] -> ceramide backbone [cytoplasm]. ceramide transport, no gene assigned. NOTES: pseudo-reaction part of the SLIMEr formalism (PR #112); units in mg/gDWh
- ceramide-2' (C24) [Golgi] -> ceramide-2' (C24) [endoplasmic reticulum]. ceramide-2' (sphinganine:n-C24:0OH) transport (reversible), no gene assigned.
- ceramide-1 (C26) [endoplasmic reticulum] + H+ [endoplasmic reticulum] + NADPH [endoplasmic reticulum] + oxygen [endoplasmic reticulum] + 3.0864e-07 prot_Q03529 [cytoplasm] -> ceramide-2' (C26) [endoplasmic reticulum] + H2O [endoplasmic reticulum] + NADP(+) [endoplasmic reticulum]. ceramide-1 hydroxylase (26C) (No1), encoded by SCS7 [YMR272C].
- ceramide-2' (C26) [endoplasmic reticulum] -> ceramide-2' (C26) [Golgi]. ceramide-2' (sphinganine:n-C26:0OH) transport, no gene assigned.
- ceramide-2' (C26) [Golgi] -> 0.696195 ceramide backbone [Golgi] + 0.284483 C18:0 chain [cytoplasm] + 0.396698 C26:0 chain [cytoplasm]. ceramide-2' (C26) [Golgi] SLIME rxn, no gene assigned. NOTES: pseudo-reaction part of the SLIMEr formalism (PR #112); units in mg/gDWh
- ceramide-2' (C26) [Golgi] -> ceramide-2' (C26) [endoplasmic reticulum]. ceramide-2' (sphinganine:n-C26:0OH) transport (reversible), no gene assigned.
- ceramide-2 (C24) [endoplasmic reticulum] + H+ [endoplasmic reticulum] + NADPH [endoplasmic reticulum] + oxygen [endoplasmic reticulum] + 3.0864e-07 prot_Q03529 [cytoplasm] -> ceramide-3 (C24) [endoplasmic reticulum] + H2O [endoplasmic reticulum] + NADP(+) [endoplasmic reticulum]. ceramide-3 synthase (24C) (No1), encoded by SCS7 [YMR272C].
- ceramide-3 (C24) [endoplasmic reticulum] -> ceramide-3 (C24) [Golgi]. ceramide-3 (Phytosphingosine:n-C24:0OH) transport, no gene assigned.
- ceramide-3 (C24) [Golgi] -> 0.684141 ceramide backbone [Golgi] + 0.284483 C18:0 chain [cytoplasm] + 0.368644 C24:0 chain [cytoplasm]. ceramide-3 (C24) [Golgi] SLIME rxn, no gene assigned. NOTES: pseudo-reaction part of the SLIMEr formalism (PR #112); units in mg/gDWh
- ceramide-3 (C24) [Golgi] -> ceramide-3 (C24) [endoplasmic reticulum]. ceramide-3 (Phytosphingosine:n-C24:0OH) transport (reversible), no gene assigned.
- ceramide-3 (C24) [endoplasmic reticulum] + H+ [endoplasmic reticulum] + NADPH [endoplasmic reticulum] + oxygen [endoplasmic reticulum] + 3.0864e-07 prot_Q03529 [cytoplasm] -> ceramide-4 (C24) [endoplasmic reticulum] + H2O [endoplasmic reticulum] + NADP(+) [endoplasmic reticulum]. ceramide-4 synthase (24C) (No1), encoded by SCS7 [YMR272C].
- ceramide-4 (C24) [endoplasmic reticulum] -> ceramide-4 (C24) [Golgi]. ceramide transport (reversible), no gene assigned.
- ceramide-4 (C24) [Golgi] -> ceramide-4 (C24) [endoplasmic reticulum]. ceramide transport, no gene assigned.
- ceramide-4 (C24) [Golgi] -> 0.70014 ceramide backbone [Golgi] + 0.284483 C18:0 chain [cytoplasm] + 0.368644 C24:0 chain [cytoplasm]. ceramide-4 (C24) [Golgi] SLIME rxn, no gene assigned. NOTES: pseudo-reaction part of the SLIMEr formalism (PR #112); units in mg/gDWh
- ceramide-4 (C24) [Golgi] + 1-phosphatidyl-1D-myo-inositol (1-16:0, 2-16:1) [Golgi membrane] + 2.8144e-07 prot_P36107 [cytoplasm] + 2.8144e-07 prot_Q06346 [cytoplasm] -> inositol-P-ceramide D (C24) [Golgi] + diglyceride (1-16:0, 2-16:1) [Golgi membrane]. IPC synthase (PI (1-16:0, 2-16:1) ceramide-4 (C24)) (No1), encoded by KEI1 [YDR367W] and AUR1 [YKL004W].
- ceramide-4 (C24) [Golgi] + 1-phosphatidyl-1D-myo-inositol (1-16:1, 2-16:1) [Golgi membrane] + 2.8144e-07 prot_P36107 [cytoplasm] + 2.8144e-07 prot_Q06346 [cytoplasm] -> inositol-P-ceramide D (C24) [Golgi] + diglyceride (1-16:1, 2-16:1) [Golgi membrane]. IPC synthase (PI (1-16:1, 2-16:1) ceramide-4 (C24)) (No1), encoded by KEI1 [YDR367W] and AUR1 [YKL004W].
- ceramide-4 (C24) [Golgi] + 1-phosphatidyl-1D-myo-inositol (1-18:1, 2-16:1) [Golgi membrane] + 2.8144e-07 prot_P36107 [cytoplasm] + 2.8144e-07 prot_Q06346 [cytoplasm] -> inositol-P-ceramide D (C24) [Golgi] + diglyceride (1-18:1, 2-16:1) [Golgi membrane]. IPC synthase (PI (1-18:1, 2-16:1) ceramide-4 (C24)) (No1), encoded by KEI1 [YDR367W] and AUR1 [YKL004W].
- ceramide-4 (C24) [Golgi] + 1-phosphatidyl-1D-myo-inositol (1-16:0, 2-18:1) [Golgi membrane] + 2.8144e-07 prot_P36107 [cytoplasm] + 2.8144e-07 prot_Q06346 [cytoplasm] -> inositol-P-ceramide D (C24) [Golgi] + diglyceride (1-16:0, 2-18:1) [Golgi membrane]. IPC synthase (PI (1-16:0, 2-18:1) ceramide-4 (C24)) (No1), encoded by KEI1 [YDR367W] and AUR1 [YKL004W].
- ceramide-4 (C24) [Golgi] + 1-phosphatidyl-1D-myo-inositol (1-16:1, 2-18:1) [Golgi membrane] + 2.8144e-07 prot_P36107 [cytoplasm] + 2.8144e-07 prot_Q06346 [cytoplasm] -> inositol-P-ceramide D (C24) [Golgi] + diglyceride (1-16:1, 2-18:1) [Golgi membrane]. IPC synthase (PI (1-16:1, 2-18:1) ceramide-4 (C24)) (No1), encoded by KEI1 [YDR367W] and AUR1 [YKL004W].
- ceramide-4 (C24) [Golgi] + 1-phosphatidyl-1D-myo-inositol (1-18:1, 2-18:1) [Golgi membrane] + 2.8144e-07 prot_P36107 [cytoplasm] + 2.8144e-07 prot_Q06346 [cytoplasm] -> inositol-P-ceramide D (C24) [Golgi] + diglyceride (1-18:1, 2-18:1) [Golgi membrane]. IPC synthase (PI (1-18:1, 2-18:1) ceramide-4 (C24)) (No1), encoded by KEI1 [YDR367W] and AUR1 [YKL004W].
- ceramide-3 (C24) [Golgi] + 1-phosphatidyl-1D-myo-inositol (1-18:1, 2-16:1) [Golgi membrane] + 2.8144e-07 prot_P36107 [cytoplasm] + 2.8144e-07 prot_Q06346 [cytoplasm] -> inositol-P-ceramide C (C24) [Golgi] + diglyceride (1-18:1, 2-16:1) [Golgi membrane]. IPC synthase (PI (1-18:1, 2-16:1) ceramide-3 (C24)) (No1), encoded by KEI1 [YDR367W] and AUR1 [YKL004W].
- ceramide-3 (C24) [Golgi] + 1-phosphatidyl-1D-myo-inositol (1-16:0, 2-18:1) [Golgi membrane] + 2.8144e-07 prot_P36107 [cytoplasm] + 2.8144e-07 prot_Q06346 [cytoplasm] -> inositol-P-ceramide C (C24) [Golgi] + diglyceride (1-16:0, 2-18:1) [Golgi membrane]. IPC synthase (PI (1-16:0, 2-18:1) ceramide-3 (C24)) (No1), encoded by KEI1 [YDR367W] and AUR1 [YKL004W].
- ceramide-3 (C24) [Golgi] + 1-phosphatidyl-1D-myo-inositol (1-16:1, 2-18:1) [Golgi membrane] + 2.8144e-07 prot_P36107 [cytoplasm] + 2.8144e-07 prot_Q06346 [cytoplasm] -> inositol-P-ceramide C (C24) [Golgi] + diglyceride (1-16:1, 2-18:1) [Golgi membrane]. IPC synthase (PI (1-16:1, 2-18:1) ceramide-3 (C24)) (No1), encoded by KEI1 [YDR367W] and AUR1 [YKL004W].
- ceramide-3 (C24) [Golgi] + 1-phosphatidyl-1D-myo-inositol (1-18:1, 2-18:1) [Golgi membrane] + 2.8144e-07 prot_P36107 [cytoplasm] + 2.8144e-07 prot_Q06346 [cytoplasm] -> inositol-P-ceramide C (C24) [Golgi] + diglyceride (1-18:1, 2-18:1) [Golgi membrane]. IPC synthase (PI (1-18:1, 2-18:1) ceramide-3 (C24)) (No1), encoded by KEI1 [YDR367W] and AUR1 [YKL004W].
- ceramide-2 (C26) [endoplasmic reticulum] + H+ [endoplasmic reticulum] + NADPH [endoplasmic reticulum] + oxygen [endoplasmic reticulum] + 3.0864e-07 prot_Q03529 [cytoplasm] -> ceramide-3 (C26) [endoplasmic reticulum] + H2O [endoplasmic reticulum] + NADP(+) [endoplasmic reticulum]. ceramide-3 synthase (26C) (No1), encoded by SCS7 [YMR272C].
- ceramide-3 (C26) [endoplasmic reticulum] -> ceramide-3 (C26) [Golgi]. ceramide-3 (Phytosphingosine:n-C26:0OH) transport, no gene assigned.
- ceramide-3 (C26) [Golgi] -> 0.712194 ceramide backbone [Golgi] + 0.284483 C18:0 chain [cytoplasm] + 0.396698 C26:0 chain [cytoplasm]. ceramide-3 (C26) [Golgi] SLIME rxn, no gene assigned. NOTES: pseudo-reaction part of the SLIMEr formalism (PR #112); units in mg/gDWh
- ceramide-3 (C26) [Golgi] -> ceramide-3 (C26) [endoplasmic reticulum]. ceramide-3 (Phytosphingosine:n-C26:0OH) transport (reversible), no gene assigned.
- ceramide-3 (C26) [endoplasmic reticulum] + H+ [endoplasmic reticulum] + NADPH [endoplasmic reticulum] + oxygen [endoplasmic reticulum] + 3.0864e-07 prot_Q03529 [cytoplasm] -> ceramide-4 (C26) [endoplasmic reticulum] + H2O [endoplasmic reticulum] + NADP(+) [endoplasmic reticulum]. ceramide-4 synthase (26C) (No1), encoded by SCS7 [YMR272C].
- ceramide-4 (C26) [endoplasmic reticulum] -> ceramide-4 (C26) [Golgi]. ceramide transport (reversible), no gene assigned.
- ceramide-4 (C26) [Golgi] -> ceramide-4 (C26) [endoplasmic reticulum]. ceramide transport, no gene assigned.
- ceramide-4 (C26) [Golgi] -> 0.728194 ceramide backbone [Golgi] + 0.284483 C18:0 chain [cytoplasm] + 0.396698 C26:0 chain [cytoplasm]. ceramide-4 (C26) [Golgi] SLIME rxn, no gene assigned. NOTES: pseudo-reaction part of the SLIMEr formalism (PR #112); units in mg/gDWh
- ceramide-4 (C26) [Golgi] + 1-phosphatidyl-1D-myo-inositol (1-16:0, 2-16:1) [Golgi membrane] + 2.8144e-07 prot_P36107 [cytoplasm] + 2.8144e-07 prot_Q06346 [cytoplasm] -> inositol-P-ceramide D (C26) [Golgi] + diglyceride (1-16:0, 2-16:1) [Golgi membrane]. IPC synthase (PI (1-16:0, 2-16:1) ceramide-4 (C26)) (No1), encoded by KEI1 [YDR367W] and AUR1 [YKL004W].
- ceramide-4 (C26) [Golgi] + 1-phosphatidyl-1D-myo-inositol (1-16:1, 2-16:1) [Golgi membrane] + 2.8144e-07 prot_P36107 [cytoplasm] + 2.8144e-07 prot_Q06346 [cytoplasm] -> inositol-P-ceramide D (C26) [Golgi] + diglyceride (1-16:1, 2-16:1) [Golgi membrane]. IPC synthase (PI (1-16:1, 2-16:1) ceramide-4 (C26)) (No1), encoded by KEI1 [YDR367W] and AUR1 [YKL004W].
- ceramide-4 (C26) [Golgi] + 1-phosphatidyl-1D-myo-inositol (1-18:1, 2-16:1) [Golgi membrane] + 2.8144e-07 prot_P36107 [cytoplasm] + 2.8144e-07 prot_Q06346 [cytoplasm] -> inositol-P-ceramide D (C26) [Golgi] + diglyceride (1-18:1, 2-16:1) [Golgi membrane]. IPC synthase (PI (1-18:1, 2-16:1) ceramide-4 (C26)) (No1), encoded by KEI1 [YDR367W] and AUR1 [YKL004W].
- ceramide-4 (C26) [Golgi] + 1-phosphatidyl-1D-myo-inositol (1-16:0, 2-18:1) [Golgi membrane] + 2.8144e-07 prot_P36107 [cytoplasm] + 2.8144e-07 prot_Q06346 [cytoplasm] -> inositol-P-ceramide D (C26) [Golgi] + diglyceride (1-16:0, 2-18:1) [Golgi membrane]. IPC synthase (PI (1-16:0, 2-18:1) ceramide-4 (C26)) (No1), encoded by KEI1 [YDR367W] and AUR1 [YKL004W].
- ceramide-4 (C26) [Golgi] + 1-phosphatidyl-1D-myo-inositol (1-16:1, 2-18:1) [Golgi membrane] + 2.8144e-07 prot_P36107 [cytoplasm] + 2.8144e-07 prot_Q06346 [cytoplasm] -> inositol-P-ceramide D (C26) [Golgi] + diglyceride (1-16:1, 2-18:1) [Golgi membrane]. IPC synthase (PI (1-16:1, 2-18:1) ceramide-4 (C26)) (No1), encoded by KEI1 [YDR367W] and AUR1 [YKL004W].
- ceramide-4 (C26) [Golgi] + 1-phosphatidyl-1D-myo-inositol (1-18:1, 2-18:1) [Golgi membrane] + 2.8144e-07 prot_P36107 [cytoplasm] + 2.8144e-07 prot_Q06346 [cytoplasm] -> inositol-P-ceramide D (C26) [Golgi] + diglyceride (1-18:1, 2-18:1) [Golgi membrane]. IPC synthase (PI (1-18:1, 2-18:1) ceramide-4 (C26)) (No1), encoded by KEI1 [YDR367W] and AUR1 [YKL004W].
- ceramide-3 (C26) [Golgi] + 1-phosphatidyl-1D-myo-inositol (1-16:0, 2-16:1) [Golgi membrane] + 2.8144e-07 prot_P36107 [cytoplasm] + 2.8144e-07 prot_Q06346 [cytoplasm] -> inositol-P-ceramide C (C26) [Golgi] + diglyceride (1-16:0, 2-16:1) [Golgi membrane]. IPC synthase (PI (1-16:0, 2-16:1) ceramide-3 (C26)) (No1), encoded by KEI1 [YDR367W] and AUR1 [YKL004W].
- ceramide-3 (C26) [Golgi] + 1-phosphatidyl-1D-myo-inositol (1-16:1, 2-16:1) [Golgi membrane] + 2.8144e-07 prot_P36107 [cytoplasm] + 2.8144e-07 prot_Q06346 [cytoplasm] -> inositol-P-ceramide C (C26) [Golgi] + diglyceride (1-16:1, 2-16:1) [Golgi membrane]. IPC synthase (PI (1-16:1, 2-16:1) ceramide-3 (C26)) (No1), encoded by KEI1 [YDR367W] and AUR1 [YKL004W].
- ceramide-3 (C26) [Golgi] + 1-phosphatidyl-1D-myo-inositol (1-18:1, 2-16:1) [Golgi membrane] + 2.8144e-07 prot_P36107 [cytoplasm] + 2.8144e-07 prot_Q06346 [cytoplasm] -> inositol-P-ceramide C (C26) [Golgi] + diglyceride (1-18:1, 2-16:1) [Golgi membrane]. IPC synthase (PI (1-18:1, 2-16:1) ceramide-3 (C26)) (No1), encoded by KEI1 [YDR367W] and AUR1 [YKL004W].
- ceramide-3 (C26) [Golgi] + 1-phosphatidyl-1D-myo-inositol (1-16:0, 2-18:1) [Golgi membrane] + 2.8144e-07 prot_P36107 [cytoplasm] + 2.8144e-07 prot_Q06346 [cytoplasm] -> inositol-P-ceramide C (C26) [Golgi] + diglyceride (1-16:0, 2-18:1) [Golgi membrane]. IPC synthase (PI (1-16:0, 2-18:1) ceramide-3 (C26)) (No1), encoded by KEI1 [YDR367W] and AUR1 [YKL004W].
- ceramide-3 (C26) [Golgi] + 1-phosphatidyl-1D-myo-inositol (1-16:1, 2-18:1) [Golgi membrane] + 2.8144e-07 prot_P36107 [cytoplasm] + 2.8144e-07 prot_Q06346 [cytoplasm] -> inositol-P-ceramide C (C26) [Golgi] + diglyceride (1-16:1, 2-18:1) [Golgi membrane]. IPC synthase (PI (1-16:1, 2-18:1) ceramide-3 (C26)) (No1), encoded by KEI1 [YDR367W] and AUR1 [YKL004W].
- ceramide-3 (C26) [Golgi] + 1-phosphatidyl-1D-myo-inositol (1-18:1, 2-18:1) [Golgi membrane] + 2.8144e-07 prot_P36107 [cytoplasm] + 2.8144e-07 prot_Q06346 [cytoplasm] -> inositol-P-ceramide C (C26) [Golgi] + diglyceride (1-18:1, 2-18:1) [Golgi membrane]. IPC synthase (PI (1-18:1, 2-18:1) ceramide-3 (C26)) (No1), encoded by KEI1 [YDR367W] and AUR1 [YKL004W].
- -> prot_Q03557 in the cytoplasm. prot_Q03557_exchange, encoded by HER2 [YMR293C].
- -> prot_Q03579 in the cytoplasm. prot_Q03579_exchange, encoded by LIP1 [YMR298W].
- -> prot_Q03649 in the cytoplasm. prot_Q03649_exchange, encoded by MGL2 [YMR210W].
- H2O + 1-oleoyl-sn-glycerol + 0.00015579 prot_Q03649 -> glycerol + H+ + oleate in the cytoplasm. Putative esterase YMR210W (EC 3.1.1.-) (No1), encoded by MGL2 [YMR210W].
- oleate -> 0.281459 fatty acid backbone + 0.282467 C18:1 chain in the cytoplasm. oleate [cytoplasm] SLIME rxn, no gene assigned. NOTES: pseudo-reaction part of the SLIMEr formalism (PR #112); units in mg/gDWh
- oleate [cytoplasm] -> oleate [peroxisome]. octadecenoate (n-C18:1) transport, cytoplasm-peroxisome, encoded by PXA2 [YKL188C] and PXA1 [YPL147W].
- oleate [peroxisome] -> oleate [cytoplasm]. octadecenoate (n-C18:1) transport, cytoplasm-peroxisome (reversible), encoded by PXA2 [YKL188C] and PXA1 [YPL147W].
- oleate [cytoplasm] -> oleate [endoplasmic reticulum membrane]. oleate transport, cytoplasm-ER membrane, no gene assigned.
- oleate [endoplasmic reticulum membrane] -> oleate [cytoplasm]. oleate transport, cytoplasm-ER membrane (reversible), no gene assigned.
- oleate [cytoplasm] -> oleate [lipid particle]. octadecenoate (n-C18:1) transport, cytoplasm-lipid particle, no gene assigned.
- oleate [lipid particle] -> oleate [cytoplasm]. octadecenoate (n-C18:1) transport, cytoplasm-lipid particle (reversible), no gene assigned.
- oleate [cytoplasm] -> oleate [mitochondrion]. oleate transport, no gene assigned. NOTES: added after Gapfilling (PR #185); MNXR99110
- oleate [mitochondrion] -> oleate [cytoplasm]. oleate transport (reversible), no gene assigned. NOTES: added after Gapfilling (PR #185); MNXR99110
- oleate [cytoplasm] -> oleate [extracellular]. octadecenoate (n-C18:1) transport (reversible), no gene assigned.
- oleate [extracellular] -> oleate [cytoplasm]. octadecenoate (n-C18:1) transport, no gene assigned.
- oleate [cytoplasm] -> oleate [cell envelope]. oleate transport, cell envelope-cytoplasm (reversible), no gene assigned.
- oleate [cell envelope] -> oleate [cytoplasm]. oleate transport, cell envelope-cytoplasm, no gene assigned.
- -> prot_Q03674 in the cytoplasm. prot_Q03674_exchange, encoded by PLB2 [YMR006C].
- -> prot_Q03677 in the cytoplasm. prot_Q03677_exchange, encoded by ADI1 [YMR009W].
- -> prot_Q03764 in the cytoplasm. prot_Q03764_exchange, encoded by EKI1 [YDR147W].
- -> prot_Q03778 in the cytoplasm. prot_Q03778_exchange, encoded by FMN1 [YDR236C].
- -> prot_Q03786 in the cytoplasm. prot_Q03786_exchange, encoded by YDR248C.
- ATP + D-gluconate + 2.924e-05 prot_Q03786 -> 6-phospho-D-gluconate + ADP + H+ in the cytoplasm. ATP:D-Gluconate 6-phosphotransferase (No1), encoded by YDR248C.
- 6-phospho-D-gluconate + ADP + H+ -> ATP + D-gluconate in the cytoplasm. ATP:D-Gluconate 6-phosphotransferase (EC 2.7.1.12), no gene assigned. NOTES: metabolites observed in metabolomics data (PR #156)
- H+ [cytoplasm] + D-gluconate [cytoplasm] -> H+ [extracellular] + D-gluconate [extracellular]. D-gluconate transport via proton symport, reversible, no gene assigned. NOTES: added after Gapfilling;
- H+ [extracellular] + D-gluconate [extracellular] -> H+ [cytoplasm] + D-gluconate [cytoplasm]. D-gluconate transport via proton symport, reversible (reversible), no gene assigned. NOTES: added after Gapfilling;
- 6-phospho-D-gluconate -> phosphate + D-gluconate in the cytoplasm. 6-phosphogluconate phosphatase (EC 3.1.3.-, 3.1.3.2, 3.1.3.29), no gene assigned. NOTES: metabolites observed in metabolomics data (PR #156)
- 6-phospho-D-gluconate [cytoplasm] + H+ [cytoplasm] -> H+ [extracellular] + 6-phospho-D-gluconate [extracellular]. 6-Phospho-D-gluconate transport in/out via proton symport (reversible), no gene assigned. NOTES: added after the Biolog update (PR #149); seed:rxn05482;6-phospho-D-gluconate_P Source
- H+ [extracellular] + 6-phospho-D-gluconate [extracellular] -> 6-phospho-D-gluconate [cytoplasm] + H+ [cytoplasm]. 6-Phospho-D-gluconate transport in/out via proton symport, no gene assigned. NOTES: added after the Biolog update (PR #149); seed:rxn05482;6-phospho-D-gluconate_P Source
- -> prot_Q03835 in the cytoplasm. prot_Q03835_exchange, encoded by GRX3 [YDR098C].
- -> prot_Q03941 in the cytoplasm. prot_Q03941_exchange, encoded by CAB5 [YDR196C].
- -> prot_Q04066 in the cytoplasm. prot_Q04066_exchange, encoded by BNA7 [YDR428C].
- -> prot_Q04082 in the cytoplasm. prot_Q04082_exchange, encoded by GPI19 [YDR437W].
- -> prot_Q04089 in the cytoplasm. prot_Q04089_exchange, encoded by DOT1 [YDR440W].
- -> prot_Q04119 in the cytoplasm. prot_Q04119_exchange, encoded by PPN1 [YDR452W].
- 8.0283e-05 prot_Q04119 + pmet_r_4403 -> diphosphate + phosphate in the cytoplasm. Triphosphate phosphohydrolase (No2), encoded by PPN1 [YDR452W].
- -> prot_Q04120 in the cytoplasm. prot_Q04120_exchange, encoded by TSA2 [YDR453C].
- -> prot_Q04174 in the cytoplasm. prot_Q04174_exchange, encoded by SMP3 [YOR149C].
- -> prot_Q04178 in the cytoplasm. prot_Q04178_exchange, encoded by HPT1 [YDR399W].
- -> prot_Q04179 in the cytoplasm. prot_Q04179_exchange, encoded by URH1 [YDR400W].
- -> prot_Q04212 in the cytoplasm. prot_Q04212_exchange, encoded by ARA2 [YMR041C].
- D-arabinose + NAD + 2.23e-06 prot_Q04212 -> D-arabinono-1,4-lactone + H+ + NADH in the cytoplasm. D-arabinose 1-dehydrogenase (NAD) (No1), encoded by ARA2 [YMR041C].
- -> prot_Q04299 in the cytoplasm. prot_Q04299_exchange, encoded by PDL32 [YMR087W].
- -> prot_Q04396 in the cytoplasm. prot_Q04396_exchange, encoded by LPP1 [YDR503C].
- phosphatidate (1-16:0, 2-16:1) [Golgi membrane] + H2O [Golgi membrane] + 2.8735e-06 prot_Q04396 [cytoplasm] -> phosphate [Golgi membrane] + diglyceride (1-16:0, 2-16:1) [Golgi membrane]. PA phosphatase (1-16:0, 2-16:1), Golgi membrane (No1), encoded by LPP1 [YDR503C].
- H2O [Golgi membrane] + phosphatidate (1-16:0, 2-18:1) [Golgi membrane] + 2.8735e-06 prot_Q04396 [cytoplasm] -> phosphate [Golgi membrane] + diglyceride (1-16:0, 2-18:1) [Golgi membrane]. PA phosphatase (1-16:0, 2-18:1), Golgi membrane (No1), encoded by LPP1 [YDR503C].
- H2O [Golgi membrane] + phosphatidate (1-16:1, 2-16:1) [Golgi membrane] + 2.8735e-06 prot_Q04396 [cytoplasm] -> phosphate [Golgi membrane] + diglyceride (1-16:1, 2-16:1) [Golgi membrane]. PA phosphatase (1-16:1, 2-16:1), Golgi membrane (No1), encoded by LPP1 [YDR503C].
- H2O [Golgi membrane] + phosphatidate (1-16:1, 2-18:1) [Golgi membrane] + 2.8735e-06 prot_Q04396 [cytoplasm] -> phosphate [Golgi membrane] + diglyceride (1-16:1, 2-18:1) [Golgi membrane]. PA phosphatase (1-16:1, 2-18:1), Golgi membrane (No1), encoded by LPP1 [YDR503C].
- H2O [Golgi membrane] + phosphatidate (1-18:0, 2-16:1) [Golgi membrane] + 2.8735e-06 prot_Q04396 [cytoplasm] -> phosphate [Golgi membrane] + diglyceride (1-18:0, 2-16:1) [Golgi membrane]. PA phosphatase (1-18:0, 2-16:1), Golgi membrane (No1), encoded by LPP1 [YDR503C].
- H2O [Golgi membrane] + phosphatidate (1-18:0, 2-18:1) [Golgi membrane] + 2.8735e-06 prot_Q04396 [cytoplasm] -> phosphate [Golgi membrane] + diglyceride (1-18:0, 2-18:1) [Golgi membrane]. PA phosphatase (1-18:0, 2-18:1), Golgi membrane (No1), encoded by LPP1 [YDR503C].
- H2O [Golgi membrane] + phosphatidate (1-18:1, 2-16:1) [Golgi membrane] + 2.8735e-06 prot_Q04396 [cytoplasm] -> phosphate [Golgi membrane] + diglyceride (1-18:1, 2-16:1) [Golgi membrane]. PA phosphatase (1-18:1, 2-16:1), Golgi membrane (No1), encoded by LPP1 [YDR503C].
- H2O [Golgi membrane] + phosphatidate (1-18:1, 2-18:1) [Golgi membrane] + 2.8735e-06 prot_Q04396 [cytoplasm] -> phosphate [Golgi membrane] + diglyceride (1-18:1, 2-18:1) [Golgi membrane]. PA phosphatase (1-18:1, 2-18:1), Golgi membrane (No1), encoded by LPP1 [YDR503C].
- H2O [Golgi membrane] + 1,2-diacylglycerol 3-diphosphate (1-16:0, 2-16:1) [Golgi membrane] + 2.8735e-06 prot_Q04396 [cytoplasm] -> phosphatidate (1-16:0, 2-16:1) [Golgi membrane] + phosphate [Golgi membrane] + H+ [Golgi membrane]. DGPP phosphatase (1-16:0, 2-16:1), Golgi membrane (No1), encoded by LPP1 [YDR503C].
- phosphatidate (1-16:0, 2-16:1) + ATP -> ADP + 1,2-diacylglycerol 3-diphosphate (1-16:0, 2-16:1) in the Golgi membrane. PA kinase (1-16:0, 2-16:1), Golgi membrane, no gene assigned.
- ADP + 1,2-diacylglycerol 3-diphosphate (1-16:0, 2-16:1) -> phosphatidate (1-16:0, 2-16:1) + ATP in the Golgi membrane. PA kinase (1-16:0, 2-16:1), Golgi membrane (reversible), no gene assigned.
- phosphatidate (1-16:0, 2-16:1) [Golgi membrane] -> phosphatidate (1-16:0, 2-16:1) [endoplasmic reticulum membrane]. phosphatidate (1-16:0, 2-16:1) transport, ER membrane-Golgi membrane (reversible), no gene assigned.
- phosphatidate (1-16:0, 2-16:1) [endoplasmic reticulum membrane] -> phosphatidate (1-16:0, 2-16:1) [mitochondrial membrane]. phosphatidate (1-16:0, 2-16:1) transport, ER membrane-mitochondrial membrane, no gene assigned.
- phosphatidate (1-16:0, 2-16:1) [mitochondrial membrane] -> phosphatidate (1-16:0, 2-16:1) [endoplasmic reticulum membrane]. phosphatidate (1-16:0, 2-16:1) transport, ER membrane-mitochondrial membrane (reversible), no gene assigned.
- phosphatidate (1-16:0, 2-16:1) [endoplasmic reticulum membrane] -> phosphatidate (1-16:0, 2-16:1) [Golgi membrane]. phosphatidate (1-16:0, 2-16:1) transport, ER membrane-Golgi membrane, no gene assigned.
- phosphatidate (1-16:0, 2-16:1) [endoplasmic reticulum membrane] -> phosphatidate (1-16:0, 2-16:1) [vacuolar membrane]. phosphatidate (1-16:0, 2-16:1) transport, ER membrane-vacuolar membrane, no gene assigned.
- phosphatidate (1-16:0, 2-16:1) + ATP -> ADP + 1,2-diacylglycerol 3-diphosphate (1-16:0, 2-16:1) in the vacuolar membrane. PA kinase (1-16:0, 2-16:1), vacuolar membrane, no gene assigned.
- ADP + 1,2-diacylglycerol 3-diphosphate (1-16:0, 2-16:1) -> phosphatidate (1-16:0, 2-16:1) + ATP in the vacuolar membrane. PA kinase (1-16:0, 2-16:1), vacuolar membrane (reversible), no gene assigned.
- phosphatidate (1-16:0, 2-16:1) [vacuolar membrane] -> phosphatidate (1-16:0, 2-16:1) [endoplasmic reticulum membrane]. phosphatidate (1-16:0, 2-16:1) transport, ER membrane-vacuolar membrane (reversible), no gene assigned.
- phosphatidate (1-16:0, 2-16:1) [endoplasmic reticulum membrane] -> 0.64487 phosphatidate backbone [endoplasmic reticulum membrane] + 0.256429 C16:0 chain [cytoplasm] + 0.254413 C16:1 chain [cytoplasm]. phosphatidate (1-16:0, 2-16:1) [endoplasmic reticulum membrane] SLIME rxn, no gene assigned. NOTES: pseudo-reaction part of the SLIMEr formalism (PR #112); units in mg/gDWh
- phosphatidate backbone [endoplasmic reticulum membrane] -> phosphatidate backbone [cytoplasm]. phosphatidate transport, no gene assigned. NOTES: pseudo-reaction part of the SLIMEr formalism (PR #112); units in mg/gDWh
- phosphatidate (1-16:0, 2-16:1) [endoplasmic reticulum membrane] -> phosphatidate (1-16:0, 2-16:1) [cell envelope]. phosphatidate (1-16:0, 2-16:1) transport, cell envelope-ER membrane (reversible), no gene assigned.
- phosphatidate (1-16:0, 2-16:1) [cell envelope] -> phosphatidate (1-16:0, 2-16:1) [endoplasmic reticulum membrane]. phosphatidate (1-16:0, 2-16:1) transport, cell envelope-ER membrane, no gene assigned.
- H2O [Golgi membrane] + 1,2-diacylglycerol 3-diphosphate (1-16:1, 2-16:1) [Golgi membrane] + 2.8735e-06 prot_Q04396 [cytoplasm] -> phosphate [Golgi membrane] + phosphatidate (1-16:1, 2-16:1) [Golgi membrane] + H+ [Golgi membrane]. DGPP phosphatase (1-16:1, 2-16:1), Golgi membrane (No1), encoded by LPP1 [YDR503C].
- phosphatidate (1-16:1, 2-16:1) + ATP -> ADP + 1,2-diacylglycerol 3-diphosphate (1-16:1, 2-16:1) in the Golgi membrane. PA kinase (1-16:1, 2-16:1), Golgi membrane, no gene assigned.
- ADP + 1,2-diacylglycerol 3-diphosphate (1-16:1, 2-16:1) -> phosphatidate (1-16:1, 2-16:1) + ATP in the Golgi membrane. PA kinase (1-16:1, 2-16:1), Golgi membrane (reversible), no gene assigned.
- phosphatidate (1-16:1, 2-16:1) [Golgi membrane] -> phosphatidate (1-16:1, 2-16:1) [endoplasmic reticulum membrane]. phosphatidate (1-16:1, 2-16:1) transport, ER membrane-Golgi membrane (reversible), no gene assigned.
- phosphatidate (1-16:1, 2-16:1) [endoplasmic reticulum membrane] -> phosphatidate (1-16:1, 2-16:1) [mitochondrial membrane]. phosphatidate (1-16:1, 2-16:1) transport, ER membrane-mitochondrial membrane, no gene assigned.
- phosphatidate (1-16:1, 2-16:1) [mitochondrial membrane] -> phosphatidate (1-16:1, 2-16:1) [endoplasmic reticulum membrane]. phosphatidate (1-16:1, 2-16:1) transport, ER membrane-mitochondrial membrane (reversible), no gene assigned.
- phosphatidate (1-16:1, 2-16:1) [endoplasmic reticulum membrane] -> phosphatidate (1-16:1, 2-16:1) [Golgi membrane]. phosphatidate (1-16:1, 2-16:1) transport, ER membrane-Golgi membrane, no gene assigned.
- phosphatidate (1-16:1, 2-16:1) [endoplasmic reticulum membrane] -> phosphatidate (1-16:1, 2-16:1) [vacuolar membrane]. phosphatidate (1-16:1, 2-16:1) transport, ER membrane-vacuolar membrane, no gene assigned.
- phosphatidate (1-16:1, 2-16:1) + ATP -> ADP + 1,2-diacylglycerol 3-diphosphate (1-16:1, 2-16:1) in the vacuolar membrane. PA kinase (1-16:1, 2-16:1), vacuolar membrane, no gene assigned.
- ADP + 1,2-diacylglycerol 3-diphosphate (1-16:1, 2-16:1) -> phosphatidate (1-16:1, 2-16:1) + ATP in the vacuolar membrane. PA kinase (1-16:1, 2-16:1), vacuolar membrane (reversible), no gene assigned.
- phosphatidate (1-16:1, 2-16:1) [vacuolar membrane] -> phosphatidate (1-16:1, 2-16:1) [endoplasmic reticulum membrane]. phosphatidate (1-16:1, 2-16:1) transport, ER membrane-vacuolar membrane (reversible), no gene assigned.
- phosphatidate (1-16:1, 2-16:1) [endoplasmic reticulum membrane] -> 0.64487 phosphatidate backbone [endoplasmic reticulum membrane] + 0.508826 C16:1 chain [cytoplasm]. phosphatidate (1-16:1, 2-16:1) [endoplasmic reticulum membrane] SLIME rxn, no gene assigned. NOTES: pseudo-reaction part of the SLIMEr formalism (PR #112); units in mg/gDWh
- phosphatidate (1-16:1, 2-16:1) [endoplasmic reticulum membrane] -> phosphatidate (1-16:1, 2-16:1) [cell envelope]. phosphatidate (1-16:1, 2-16:1) transport, cell envelope-ER membrane (reversible), no gene assigned.
- phosphatidate (1-16:1, 2-16:1) [cell envelope] -> phosphatidate (1-16:1, 2-16:1) [endoplasmic reticulum membrane]. phosphatidate (1-16:1, 2-16:1) transport, cell envelope-ER membrane, no gene assigned.
- H2O [Golgi membrane] + 1,2-diacylglycerol 3-diphosphate (1-18:0, 2-16:1) [Golgi membrane] + 2.8735e-06 prot_Q04396 [cytoplasm] -> phosphate [Golgi membrane] + phosphatidate (1-18:0, 2-16:1) [Golgi membrane] + H+ [Golgi membrane]. DGPP phosphatase (1-18:0, 2-16:1), Golgi membrane (No1), encoded by LPP1 [YDR503C].
- phosphatidate (1-18:0, 2-16:1) + ATP -> ADP + 1,2-diacylglycerol 3-diphosphate (1-18:0, 2-16:1) in the Golgi membrane. PA kinase (1-18:0, 2-16:1), Golgi membrane, no gene assigned.
- ADP + 1,2-diacylglycerol 3-diphosphate (1-18:0, 2-16:1) -> phosphatidate (1-18:0, 2-16:1) + ATP in the Golgi membrane. PA kinase (1-18:0, 2-16:1), Golgi membrane (reversible), no gene assigned.
- phosphatidate (1-18:0, 2-16:1) [Golgi membrane] -> phosphatidate (1-18:0, 2-16:1) [endoplasmic reticulum membrane]. phosphatidate (1-18:0, 2-16:1) transport, ER membrane-Golgi membrane (reversible), no gene assigned.
- phosphatidate (1-18:0, 2-16:1) [endoplasmic reticulum membrane] -> phosphatidate (1-18:0, 2-16:1) [mitochondrial membrane]. phosphatidate (1-18:0, 2-16:1) transport, ER membrane-mitochondrial membrane, no gene assigned.
- phosphatidate (1-18:0, 2-16:1) [mitochondrial membrane] -> phosphatidate (1-18:0, 2-16:1) [endoplasmic reticulum membrane]. phosphatidate (1-18:0, 2-16:1) transport, ER membrane-mitochondrial membrane (reversible), no gene assigned.
- phosphatidate (1-18:0, 2-16:1) [endoplasmic reticulum membrane] -> phosphatidate (1-18:0, 2-16:1) [Golgi membrane]. phosphatidate (1-18:0, 2-16:1) transport, ER membrane-Golgi membrane, no gene assigned.
- phosphatidate (1-18:0, 2-16:1) [endoplasmic reticulum membrane] -> phosphatidate (1-18:0, 2-16:1) [vacuolar membrane]. phosphatidate (1-18:0, 2-16:1) transport, ER membrane-vacuolar membrane, no gene assigned.
- phosphatidate (1-18:0, 2-16:1) + ATP -> ADP + 1,2-diacylglycerol 3-diphosphate (1-18:0, 2-16:1) in the vacuolar membrane. PA kinase (1-18:0, 2-16:1), vacuolar membrane, no gene assigned.